# Biosynthesis of type II polyketide products - Nocardia brasiliensis
KEGG pathway nbr01057
Organism: Nocardia brasiliensis (Prokaryotes > Bacteria > Actinomycetota > Nocardia)
Derived from the reference map by orthology, which does not show that the pathway is active here.
Class: Metabolism > Metabolism of terpenoids and polyketides

Reactions
- Tetracycline => Chlortetracycline. Tetracycline + FADH2 + Cl- + Oxygen + H+ <=> Chlortetracycline + FAD + 2 H2O (R11478, EC 1.14.19.49). Catalysed by tetracycline 7-halogenase / FADH2 O2-dependent halogenase: O3I_018870.
- (S)-Hemiketal => (S)-DNPA. (S)-Hemiketal <=> (S)-DNPA + H2O (R09308, EC 4.2.1.-). Catalysed by dehydratase: O3I_022830.
- Jadomycin A <=> Jadomycin B (R06670, EC 2.4.1.-). Catalysed by glycosyltransferase: O3I_007435.
- 7,9,12-Decaketide intermediate 3 <=> UWM6 (R09340). Catalysed by cyclase: O3I_007440.
- UWM6 <=> Rabelomycin (R09341). Catalysed by bifunctional hydroxylase/dehydrase: O3I_007475.
- UWM6 => 2,3-Dehydro-UWM6. UWM6 <=> 2,3-Dehydro-UWM6 + H2O (R09342). Catalysed by oxygenase: O3I_007470.
- 2,3-Dehydro-UWM6 <=> Dehydrorabelomycin (R09343). Catalysed by bifunctional hydroxylase/dehydrase: O3I_007475.
